Nitrate reduction (assimilation) in Saccharopolyspora gloriosae

Class: Nitrogen metabolism. Proteins placed by automatic annotation (unreviewed entries).

Member: assimilatory sulfite reductase (ferredoxin) (EC 1.8.7.1). Genes: BJ969_002800 (A0A840NKQ4)
  hydrogen sulfide + 6 oxidized [2Fe-2S]-[ferredoxin] + 3 H2O = sulfite + 6 reduced [2Fe-2S]-[ferredoxin] + 7 H(+) [RHEA:23132]
